Organism: Dorcoceras hygrometricum
Source: PlantRegMap
Method: promoter motif matches that lie in conserved elements or pass the FunTFBS conservation filter

Targets with a functional binding site (FunTFBS) (6):
F511_21649 F511_35475 F511_12243 F511_25255 F511_28896 F511_06813

Targets with a motif in a conserved element (52):
F511_00508, F511_22187, F511_10676, F511_05321, F511_07589, F511_25247, F511_18283, F511_21367, F511_11855, F511_26599, F511_36238, F511_12645, F511_13993, F511_01585, F511_13196, F511_28371, F511_03964, F511_13212, F511_34323, F511_21517, F511_34077, F511_32106, F511_04360, F511_05543, F511_18456,
F511_08268, F511_28847, F511_16412, F511_06160, F511_40920, F511_07757, F511_28059, F511_34058, F511_13822, F511_31756, F511_18261, F511_13899, F511_01347, F511_42355, F511_13214, F511_22876, F511_10755, F511_02392, F511_05831, F511_02530, F511_05910, F511_13166, F511_36521, F511_04344, F511_13800,
F511_20934, F511_27810

Regulon: F511_28226 targets
